Organism: Caedimonas varicaedens. Proteins placed by automatic annotation (unreviewed entries).

Other members. Genes: acpP (Cva_00183, A0A0K8MAS9)

Pathway: KDO(2)-lipid A biosynthesis (glycolipid biosynthesis) in Caedimonas varicaedens.
